A KEGG organism pathway
Organism: Bacteroides caccae (Prokaryotes > Bacteria > Bacteroidota > Bacteroides)
The steps and any description are KEGG's general ones. This genome's genes are matched to them by orthology.

Reactions:
Daidzin => Daidzein. Daidzin + H2O <=> Daidzein + beta-D-Glucose (R13051, EC 3.2.1.21). Catalysed by beta-glucosidase: CGC64_05095, CGC64_03220, CGC64_16450, CGC64_08345, CGC64_08385, CGC64_17370, CGC64_17390.
Genistin => Genistein. Genistin + H2O <=> Genistein + beta-D-Glucose (R13052, EC 3.2.1.21). Catalysed by beta-glucosidase: CGC64_05095, CGC64_03220, CGC64_16450, CGC64_08345, CGC64_08385, CGC64_17370, CGC64_17390.
Rutin => Isoquercitrin. Rutin + H2O <=> Isoquercitrin + beta-L-Rhamnose (R13063, EC 3.2.1.40). Catalysed by alpha-L-rhamnosidase: CGC64_16465, CGC64_16475.
Isoquercitrin => Quercetin. Isoquercitrin + H2O <=> Quercetin + beta-D-Glucose (R13065, EC 3.2.1.21). Catalysed by beta-glucosidase: CGC64_05095, CGC64_03220, CGC64_16450, CGC64_08345, CGC64_08385, CGC64_17370, CGC64_17390.
Naringin => Naringenin 7-O-beta-D-glucoside. Naringin + H2O <=> Naringenin 7-O-beta-D-glucoside + beta-L-Rhamnose (R13064, EC 3.2.1.40). Catalysed by alpha-L-rhamnosidase: CGC64_16465, CGC64_16475.
Naringenin 7-O-beta-D-glucoside => Naringenin. Naringenin 7-O-beta-D-glucoside + H2O <=> Naringenin + beta-D-Glucose (R13081, EC 3.2.1.21). Catalysed by beta-glucosidase: CGC64_05095, CGC64_03220, CGC64_16450, CGC64_08345, CGC64_08385, CGC64_17370, CGC64_17390.

Name of this pathway: Degradation of flavonoids - Bacteroides caccae
KEGG pathway bcac00946
Class: Metabolism > Biosynthesis of other secondary metabolites
